Polyketide sugar unit biosynthesis - Dyella telluris
KEGG pathway dtl00523
Organism: Dyella telluris (Prokaryotes > Bacteria > other Gammaproteobacteria > Dyella)
Genes are placed on KEGG's reference pathway by orthology. The organism may not use every step.
Class: Metabolism > Metabolism of terpenoids and polyketides

## dTDP-L-Rha biosynthesis, Glc-1P => dTDP-L-Rha (module M00793, complete in this genome)
1. D-Glucose 1-phosphate => dTDP-glucose. dTTP + D-Glucose 1-phosphate <=> Diphosphate + dTDP-glucose (R02328, EC 2.7.7.24). Catalysed by glucose-1-phosphate thymidylyltransferase: rfbA (H8F01_06275).
2. dTDP-glucose => dTDP-4-oxo-6-deoxy-D-glucose. dTDP-glucose <=> dTDP-4-oxo-6-deoxy-D-glucose + H2O (R06513, EC 4.2.1.46). Catalysed by dTDP-glucose 4,6-dehydratase: rfbB (H8F01_06270).
3. dTDP-4-oxo-6-deoxy-D-glucose <=> dTDP-4-dehydro-beta-L-rhamnose (R06514, EC 5.1.3.13). Catalysed by dTDP-4-dehydrorhamnose 3,5-epimerase: rfbC (H8F01_06280).
4. dTDP-4-dehydro-beta-L-rhamnose => dTDP-L-rhamnose. dTDP-L-rhamnose + NADP+ <=> dTDP-4-dehydro-beta-L-rhamnose + NADPH + H+ (R02777, EC 1.1.1.133). Catalysed by dTDP-4-dehydrorhamnose reductase: rfbD (H8F01_06285).

## Modules complete in this genome
- dTDP-L-Rha biosynthesis, Glc-1P => dTDP-L-Rha (M00793)
